Amino acid metabolism > biosynthesis > serine family > non-photorespiratory serine > phosphoserine aminotransferase
Brassica napus, MapMan bin assignment (PLAZA 5.0)

Identifier: 4.1.4.1.2
Parent bin: Amino acid metabolism > biosynthesis > serine family > non-photorespiratory serine

Genes assigned to this bin (5):
C03p80790 A09p11460 A06p33750 C09p13480 A08p21800
